Pathway: Chloroalkane and chloroalkene degradation - Francisella tularensis subsp. novicida U112
KEGG pathway ftn00625
Organism: Francisella tularensis subsp. novicida U112 (Prokaryotes > Bacteria > other Gammaproteobacteria > Francisella)
The steps and any description are KEGG's general ones. This genome's genes are matched to them by orthology.
Class: Metabolism > Xenobiotics biodegradation and metabolism

Reactions:
trans-3-Chloro-2-propene-1-ol => trans-3-Chloroallyl aldehyde. trans-3-Chloro-2-propene-1-ol + NAD+ <=> trans-3-Chloroallyl aldehyde + NADH + H+ (R05233, EC 1.1.1.1). Catalysed by S-(hydroxymethyl)glutathione dehydrogenase / alcohol dehydrogenase: adhC (FTN_0409).
cis-3-Chloro-2-propene-1-ol => cis-3-Chloroallyl aldehyde. cis-3-Chloro-2-propene-1-ol + NAD+ <=> cis-3-Chloroallyl aldehyde + NADH + H+ (R05234, EC 1.1.1.1). Catalysed by S-(hydroxymethyl)glutathione dehydrogenase / alcohol dehydrogenase: adhC.
